Organism: Sorghum bicolor
Source: PlantRegMap
Method: promoter motif matches that lie in conserved elements or pass the FunTFBS conservation filter

Targets with a functional binding site (FunTFBS) (20):
Sobic.006G113900 Sobic.003G290300 Sobic.002G410700 Sobic.003G235500 Sobic.003G042000 Sobic.006G113950 Sobic.002G066901 Sobic.001G530100 Sobic.007G044000 Sobic.003G429800 Sobic.003G171032 Sobic.001G305400 Sobic.004G078900 Sobic.005G047000 Sobic.006G195600 Sobic.004G232700 Sobic.003G417600 Sobic.007G218500 Sobic.006G189500 Sobic.006G188900

Targets with a motif in a conserved element (128):
Sobic.001G024100, Sobic.001G033300, Sobic.001G053100, Sobic.001G075300, Sobic.001G078700, Sobic.001G120850, Sobic.001G141300, Sobic.001G162800, Sobic.001G222100, Sobic.001G232000, Sobic.001G238900, Sobic.001G316300, Sobic.001G328500, Sobic.001G335900, Sobic.001G343000, Sobic.001G352400, Sobic.001G355300, Sobic.001G417700, Sobic.001G417800, Sobic.001G425200, Sobic.001G434100, Sobic.001G452400, Sobic.001G459200, Sobic.001G514000, Sobic.002G032900,
Sobic.002G153000, Sobic.002G199100, Sobic.002G208200, Sobic.002G213400, Sobic.002G229400, Sobic.002G240100, Sobic.002G268600, Sobic.002G274700, Sobic.002G401500, Sobic.003G007600, Sobic.003G035332, Sobic.003G078900, Sobic.003G104700, Sobic.003G107100, Sobic.003G115800, Sobic.003G143800, Sobic.003G167000, Sobic.003G229800, Sobic.003G235100, Sobic.003G237400, Sobic.003G242300, Sobic.003G277900, Sobic.003G296600, Sobic.003G298600, Sobic.003G314533,
Sobic.003G320700, Sobic.003G333900, Sobic.003G354850, Sobic.003G365300, Sobic.003G365400, Sobic.003G374300, Sobic.003G389900, Sobic.003G414500, Sobic.003G418400, Sobic.003G423700, Sobic.004G060100, Sobic.004G061300, Sobic.004G065850, Sobic.004G070150, Sobic.004G071850, Sobic.004G087600, Sobic.004G105001, Sobic.004G118100, Sobic.004G204100, Sobic.004G219500, Sobic.004G280500, Sobic.004G347600, Sobic.005G040800, Sobic.005G055000, Sobic.005G059900,
Sobic.005G087800, Sobic.005G118100, Sobic.006G017900, Sobic.006G018000, Sobic.006G039800, Sobic.006G053800, Sobic.006G118150, Sobic.006G138500, Sobic.006G140000, Sobic.006G143100, Sobic.006G150900, Sobic.006G169500, Sobic.006G171700, Sobic.006G183500, Sobic.006G189400, Sobic.006G190850, Sobic.006G195500, Sobic.006G205600, Sobic.006G255600, Sobic.006G256500, Sobic.006G260400, Sobic.006G262400, Sobic.006G267800, Sobic.007G089533, Sobic.007G130000,
Sobic.007G154701, Sobic.008G051900, Sobic.008G153000, Sobic.008G182200, Sobic.009G008400, Sobic.009G037700, Sobic.009G053700, Sobic.009G122300, Sobic.009G124200, Sobic.009G143100, Sobic.009G155300, Sobic.009G157600, Sobic.009G158700, Sobic.009G182300, Sobic.009G192100, Sobic.009G204000, Sobic.009G218900, Sobic.010G032400, Sobic.010G078800, Sobic.010G121700, Sobic.010G206000, Sobic.010G211400, Sobic.010G215500, Sobic.010G244100, Sobic.010G249200,
Sobic.010G264300, Sobic.010G266300, Sobic.K005800

Regulon: Sobic.003G246800 targets
